One subsystem of Path2Models BMID000000141409, a genome-scale metabolic model of Moniliophthora perniciosa (strain FA553 / isolate CP02): 19 reactions and 30 genes.
The model assigns no subsystems; reactions are grouped by the KEGG pathway of their KEGG reaction, so a group may be only a fragment of its pathway. Arrows are two-way because the pipeline did not curate directions.

- H(+) + ATP + L-cysteine zwitterion + tRNA(Cys) <=> diphosphate(3-) + AMP + L-cysteinyl-tRNA(Cys) in the intracellular. L-Cysteine:tRNA(Cys) ligase (AMP-forming) (EC 6.1.1.16), encoded by MPER_02496. KEGG R03650.
- H(+) + diphosphate(3-) + AMP + L-isoleucyl-tRNA(Ile) <=> L-isoleucine zwitterion + ATP + tRNA(Ile) in the intracellular. L-Isoleucine:tRNA(Ile) ligase (AMP-forming) (EC 6.1.1.5), encoded by MPER_09270 or MPER_09966. KEGG R03656.
- H(+) + diphosphate(3-) + AMP + Asn-tRNA(Asn) <=> L-asparagine zwitterion + ATP + tRNA(Asn) in the intracellular. L-Asparagine:tRNA(Asn) ligase (AMP-forming) (EC 6.1.1.22), encoded by MPER_00915 or MPER_03484 or MPER_11243. KEGG R03648.
- H(+) + diphosphate(3-) + AMP + L-phenylalanyl-tRNA(Phe) <=> ATP + tRNA(Phe) + L-phenylalanine in the intracellular. L-Phenylalanine:tRNA(Ala) ligase (AMP-forming) (EC 6.1.1.20), encoded by MPER_02484 or MPER_03810 or MPER_15823. KEGG R03660.
- 2 H(+) + diphosphate(3-) + AMP + Arg-tRNA(Arg) <=> ATP + L-argininium(1+) + tRNA(Arg) in the intracellular. L-Arginine:tRNA(Arg) ligase (AMP-forming) (EC 6.1.1.19), encoded by MPER_01522. KEGG R03646.
- H(+) + diphosphate(3-) + AMP + Gln-tRNA(Gln) <=> ATP + L-glutamine zwitterion + tRNA(Gln) in the intracellular. L-Glutamine:tRNA(Gln) ligase (AMP-forming) (EC 6.1.1.18), encoded by MPER_05944. KEGG R03652.
- H(+) + diphosphate(3-) + AMP + glycyl-tRNA(Gly) <=> glycine + ATP + tRNA(Gly) in the intracellular. glycine:tRNA(Gly) ligase (AMP-forming) (EC 6.1.1.14), encoded by MPER_05401. KEGG R03654.
- ATP + L-aspartate(1-) + tRNA(Asp) <=> diphosphate(3-) + AMP + L-aspartyl-tRNA(Asn) in the intracellular. L-Aspartate:tRNA(Asp) ligase (AMP-forming) (EC 6.1.1.12, 6.1.1.23), encoded by MPER_02427 or MPER_06285 or MPER_12111 or MPER_12140. KEGG R05577.
- H(+) + diphosphate(3-) + AMP + L-seryl-tRNA(Ser) <=> ATP + L-serine + tRNA(Ser) in the intracellular. L-Serine:tRNA(Ser) ligase (AMP-forming) (EC 6.1.1.11), encoded by MPER_11273 or MPER_15476. KEGG R03662.
- H(+) + ATP + L-serine + tRNA(Sec) <=> diphosphate(3-) + AMP + L-seryl-tRNA(Sec) in the intracellular. L-serine:tRNASec ligase (AMP-forming) (EC 6.1.1.11), encoded by MPER_11273 or MPER_15476. KEGG R08218.
- H(+) + diphosphate(3-) + AMP + Met-tRNA(Met) <=> ATP + L-methionine zwitterion + tRNA(Met) in the intracellular. L-Methionine:tRNAMet ligase (AMP-forming) (EC 6.1.1.10), encoded by MPER_08213 or MPER_10534. KEGG R03659.
- H(+) + diphosphate(3-) + AMP + L-valyl-tRNA(Val) <=> L-valine zwitterion + ATP + tRNA(Val) in the intracellular. L-Valine:tRNAVal ligase (AMP-forming) (EC 6.1.1.9), encoded by MPER_12422. KEGG R03665.
- H(+) + diphosphate(3-) + AMP + Ala-tRNA(Ala) <=> ATP + L-alanine zwitterion + tRNA(Ala) in the intracellular. L-Alanine:tRNA(Ala) ligase (AMP-forming) (EC 6.1.1.7), encoded by MPER_08693. KEGG R03038.
- H(+) + ATP + L-lysinium(1+) + MNXM95609 <=> diphosphate(3-) + AMP + L-lysyl-tRNA(Lys) in the intracellular. L-Lysine:tRNALys ligase (AMP-forming) (EC 6.1.1.6), encoded by MPER_15530. KEGG R03658.
- H(+) + diphosphate(3-) + AMP + Leu-tRNA(Leu) <=> L-leucine zwitterion + ATP + tRNA(Leu) in the intracellular. L-Leucine:tRNA(Leu) ligase (AMP-forming) (EC 6.1.1.4), encoded by MPER_10817. KEGG R03657.
- H(+) + diphosphate(3-) + AMP + L-threonyl-tRNA(Thr) <=> L-threonine zwitterion + ATP + tRNA(Thr) in the intracellular. L-Threonine:tRNA(Thr) ligase (AMP-forming) (EC 6.1.1.3), encoded by MPER_07812. KEGG R03663.
- H(+) + diphosphate(3-) + AMP + L-tryptophyl-tRNA(Trp) <=> ATP + tRNA(Trp) + L-tryptophan zwitterion in the intracellular. L-Tryptophan -tRNA(Trp) ligase (AMP-forming) (EC 6.1.1.2), encoded by MPER_05435 or MPER_11944. KEGG R03664.
- H(+) + diphosphate(3-) + AMP + L-tyrosyl-tRNA(Tyr) <=> ATP + L-tyrosine zwitterion + tRNA(Tyr) in the intracellular. L-Tyrosine:tRNA(Tyr) ligase (AMP-forming) (EC 6.1.1.1), encoded by MPER_01047 or MPER_10524. KEGG R02918.
- H(+) + diphosphate(3-) + AMP + L-prolyl-tRNA(Pro) <=> L-proline + ATP + tRNA(Pro) in the intracellular. L-proline:tRNA(Pro) ligase (AMP-forming) (EC 6.1.1.15), encoded by MPER_02873. KEGG R03661.

Subsystem: Aminoacyl-tRNA biosynthesis